A KEGG organism pathway
Organism: Mycolicibacterium diernhoferi (Prokaryotes > Bacteria > Actinomycetota > Mycolicibacterium)
The steps and any description are KEGG's general ones. This genome's genes are matched to them by orthology.

[Genes]
- K0O62_23480: 5-formyltetrahydrofolate cyclo-ligase [K01934; EC 6.3.3.2]
- K0O62_12010: dihydrofolate reductase [K00287; EC 1.5.1.3]
- K0O62_22485: glycine hydroxymethyltransferase [K00600; EC 2.1.2.1]
- K0O62_12005: thymidylate synthase [K00560; EC 2.1.1.45]
- metH (K0O62_14350): methionine synthase [K00548; EC 2.1.1.13]

The pathway described above: Folate transport and metabolism - Mycolicibacterium diernhoferi
KEGG pathway mdf04981
Class: Organismal Systems > Digestive system
